Cell cycle organisation > cytokinesis > phragmoplast disassembly > NACK-PQR signalling pathway > microtubule-destabilizing kinesin (NACK)
Cenchrus purpureus, MapMan bin assignment (PLAZA 5.0)

Identifier: 13.4.4.1.1
Parent bin: Cell cycle organisation > cytokinesis > phragmoplast disassembly > NACK-PQR signalling pathway

Genes assigned to this bin (4):
GWHGAORA040613, GWHGAORA034352, GWHGAORA043522, GWHGAORA040596
